Entner-Doudoroff pathway in Mesorhizobium japonicum MAFF 303099

Genome GCF_000009625.1 (Alphaproteobacteria); 1 of 1 orthologous groups present.

- Eda, 2-keto-3-deoxy-6-phosphogluconate aldolase (COG0800; EC 4.1.2.14): MAFF_RS12800 (WP_032931553.1, 212 aa), MAFF_RS19525 (WP_010912672.1, 212 aa)
